L-alanine degradation via transaminase pathway in Salmo trutta

Class: Amino-acid degradation. Proteins placed by automatic annotation (unreviewed entries).

Sub-pathway: pyruvate from L-alanine
Step 1 of 1: alanine transaminase (EC 2.6.1.2). Genes: GPT (A0A673XJG8), GPT2 (A0A673ZX34), LOC115158671 (A0A674BTH6)
  L-alanine + 2-oxoglutarate = pyruvate + L-glutamate [RHEA:19453]
